Nitrogen metabolism in Theileria annulata strain Ankara
Subsystem of Path2Models BMID000000141735, a genome-scale metabolic model of Theileria annulata strain Ankara. It holds 4 reactions and 2 genes.
The model assigns no subsystems; reactions are grouped by the KEGG pathway of their KEGG reaction, so a group may be only a fragment of its pathway. Arrows are two-way because the pipeline did not curate directions.

1. L-glutamate:NAD+ oxidoreductase (deaminating) (MNXR32818_i), EC 1.4.1.2, 1.4.1.3, 1.4.1.4
   H2O + NAD(+) + L-glutamate ⇌ H(+) + NADH(2-) + NH4(+) + 2-oxoglutarate  (intracellular)
   Genes: TA11105 or TA12970

2. L-glutamate:NAD+ oxidoreductase (transaminating) (MNXR31608_i), EC 1.4.1.14
   H(+) + NADH(2-) + 2-oxoglutarate + L-glutamine zwitterion ⇌ NAD(+) + 2 L-glutamate  (intracellular)
   Genes: TA11105 or TA12970

3. L-Glutamate:NADP+ oxidoreductase (transaminating) (MNXR31609_i), EC 1.4.1.13
   H(+) + 2-oxoglutarate + L-glutamine zwitterion + NADPH ⇌ NADP(+) + 2 L-glutamate  (intracellular)
   Genes: TA11105 or TA12970

4. L-Glutamate:NADP+ oxidoreductase (deaminating) (MNXR33333_i), EC 1.4.1.13, 1.4.1.2, 1.4.1.3, 1.4.1.4
   H2O + NADP(+) + L-glutamate ⇌ H(+) + NH4(+) + 2-oxoglutarate + NADPH  (intracellular)
   Genes: TA11105 or TA12970